EMBL GEMs Leifsonia aquatica ATCC 14665: Glutamate metabolism
Organism: Leifsonia aquatica ATCC 14665
5 reactions and 6 genes.
The model file names no subsystems; reactions are grouped by the subsystem or pathway that their identifiers have in BiGG, VMH, KEGG or MetaCyc, so a group may be only a fragment of its pathway.

1. Glutamine synthetase, EC 6.3.1.2
   ATP + L-Glutamate + Ammonium => ADP + L-Glutamine + H+ + Phosphate  (cytosol)
   Genes: WP_021765052.1

2. Glutaminase, EC 6.3.5.5
   L-Glutamine + H2O => L-Glutamate + Ammonium  (cytosol)
   Genes: WP_051337091.1

3. Glutamate Decarboxylase, EC 4.1.1.15
   L-Glutamate + H+ => 4-Aminobutanoate + CO2  (cytosol)
   Genes: WP_021760781.1

4. Glutamate dehydrogenase (NADP), EC 1.4.1.4
   L-Glutamate + H2O + NADP+ <=> 2-Oxoglutarate + H+ + NADPH + Ammonium  (cytosol)
   Genes: WP_021764414.1

5. Glutamate synthase (NADPH), EC 1.4.1.13
   2-Oxoglutarate + L-Glutamine + H+ + NADPH => 2 L-Glutamate + NADP+  (cytosol)
   Genes: WP_021757719.1 and WP_021757721.1

Genes: WP_021765052.1, WP_021760781.1, WP_021764414.1, WP_051337091.1, WP_021757719.1, WP_021757721.1